A KEGG organism pathway
Organism: Bifidobacterium pseudolongum (Prokaryotes > Bacteria > Actinomycetota > Bifidobacterium)
Genes are placed on KEGG's reference pathway by orthology. The organism may not use every step.

Reactions:
- Succinate + Quinone => Fumarate + Hydroquinone. Quinone + Succinate <=> Hydroquinone + Fumarate (R02164, EC 1.3.5.1). Catalysed by succinate dehydrogenase flavoprotein subunit: AH67_05830; succinate dehydrogenase iron-sulfur subunit: AH67_05835.

Other genes on the map:
- AH67_07770: ATP synthase F0F1 subunit alpha [K02111; EC 7.1.2.2, 7.2.2.1]
- AH67_07760: ATP F0F1 synthase subunit beta [K02112; EC 7.1.2.2, 7.2.2.1]
- AH67_07765: ATP synthase F0F1 subunit gamma [K02115]
- AH67_07775: ATP synthase F0F1 subunit delta [K02113]
- atpC (AH67_07755): ATP synthase F0F1 subunit epsilon [K02114]
- AH67_07790: ATP synthase F0F1 subunit A [K02108]
- AH67_07780: ATP synthase F0F1 subunit B [K02109]
- AH67_07785: ATP synthase subunit C [K02110]
- AH67_07840: inorganic pyrophosphatase [K01507; EC 3.6.1.1]
- AH67_01005: polyphosphate kinase [K00937; EC 2.7.4.1]

The pathway described above: Oxidative phosphorylation - Bifidobacterium pseudolongum
KEGG pathway bpsp00190
Class: Metabolism > Energy metabolism

Modules complete in this genome:
- F-type ATPase, prokaryotes and chloroplasts (M00157)
